A KEGG organism pathway
Organism: Corynebacterium genitalium (Prokaryotes > Bacteria > Actinomycetota > Corynebacterium)
Genes are placed on KEGG's reference pathway by orthology. The organism may not use every step.

## Reaction sequence 1
Step 1: D-Glucose 1-phosphate => dTDP-glucose. dTTP + D-Glucose 1-phosphate <=> Diphosphate + dTDP-glucose (R02328, EC 2.7.7.24). Catalysed by glucose-1-phosphate thymidylyltransferase: rfbA (KBP53_01060).
Step 2: dTDP-glucose => dTDP-4-oxo-6-deoxy-D-glucose. dTDP-glucose <=> dTDP-4-oxo-6-deoxy-D-glucose + H2O (R06513, EC 4.2.1.46). Catalysed by dTDP-glucose 4,6-dehydratase: rfbB (KBP53_01090).
Step 3: dTDP-4-oxo-6-deoxy-D-glucose <=> dTDP-4-dehydro-beta-L-rhamnose (R06514, EC 5.1.3.13). Catalysed by dTDP-4-dehydrorhamnose 3,5-epimerase/reductase: KBP53_01070.
Step 4: dTDP-4-dehydro-beta-L-rhamnose => dTDP-L-rhamnose. dTDP-L-rhamnose + NADP+ <=> dTDP-4-dehydro-beta-L-rhamnose + NADPH + H+ (R02777, EC 1.1.1.133). Catalysed by dTDP-4-dehydrorhamnose 3,5-epimerase/reductase: KBP53_01070.

## Further reactions
  UDP-glucose => UDP-glucuronate. UDP-glucose + H2O + 2 NAD+ <=> UDP-glucuronate + 2 NADH + 2 H+ (R00286, EC 1.1.1.22). Catalysed by UDPglucose 6-dehydrogenase: KBP53_10415.
  D-Mannose 1-phosphate <=> GDP-mannose. GTP + D-Mannose 1-phosphate <=> Diphosphate + GDP-mannose (R00885, EC 2.7.7.13). Catalysed by mannose-1-phosphate guanylyltransferase: KBP53_02710.
  D-Glucose 1-phosphate <=> UDP-glucose. UTP + D-Glucose 1-phosphate <=> Diphosphate + UDP-glucose (R00289, EC 2.7.7.9). Catalysed by UTP--glucose-1-phosphate uridylyltransferase: KBP53_03650.
  N-Acetyl-alpha-D-glucosamine 1-phosphate => UDP-N-acetyl-alpha-D-glucosamine. UTP + N-Acetyl-alpha-D-glucosamine 1-phosphate <=> Diphosphate + UDP-N-acetyl-alpha-D-glucosamine (R00416, EC 2.7.7.23). Catalysed by bifunctional UDP-N-acetylglucosamine pyrophosphorylase / glucosamine-1-phosphate N-acetyltransferase: glmU (KBP53_03945).

The pathway described above: O-Antigen nucleotide sugar biosynthesis - Corynebacterium genitalium
KEGG pathway cgp00541
Class: Metabolism > Glycan biosynthesis and metabolism

## Modules complete in this genome
  dTDP-L-Rha biosynthesis, Glc-1P => dTDP-L-Rha (M00793)
